Organism: Klebsiella pneumoniae subsp. ozaenae. Proteins placed by automatic annotation (unreviewed entries).

Sub-pathway: D-xylulose 5-phosphate from L-arabinose (bacterial route)
Step 1 of 3: L-arabinose isomerase (EC 5.3.1.4). Genes: araA (NCTC5050_06663, A0A378C1H0)
  beta-L-arabinopyranose = L-ribulose [RHEA:14821]
Step 3 of 3: L-ribulose-5-phosphate 4-epimerase (EC 5.1.3.4). Genes: araD (NCTC5050_06664, A0A378C1G7)
  L-ribulose 5-phosphate = D-xylulose 5-phosphate [RHEA:22368]

Pathway: L-arabinose degradation via L-ribulose (carbohydrate degradation) in Klebsiella pneumoniae subsp. ozaenae.
